Organism: Brumimicrobium oceani. Proteins placed by automatic annotation (unreviewed entries).

Sub-pathway: IMP from 5-formamido-1-(5-phospho-D-ribosyl)imidazole-4-carboxamide
Step 1 of 1: IMP cyclohydrolase (EC 3.5.4.10); phosphoribosylaminoimidazolecarboxamide formyltransferase (EC 2.1.2.3). Genes: purH (DIT68_08265, A0A2U2XCV5)
  IMP + H2O = 5-formamido-1-(5-phospho-D-ribosyl)imidazole-4-carboxamide [RHEA:18445]
  (6R)-10-formyltetrahydrofolate + 5-amino-1-(5-phospho-beta-D-ribosyl)imidazole-4-carboxamide = 5-formamido-1-(5-phospho-D-ribosyl)imidazole-4-carboxamide + (6S)-5,6,7,8-tetrahydrofolate [RHEA:22192]

Sub-pathway: N(1)-(5-phospho-D-ribosyl)glycinamide from 5-phospho-alpha-D-ribose 1-diphosphate
Step 2 of 2: phosphoribosylamine--glycine ligase (EC 6.3.4.13). Genes: purD (DIT68_08785, A0A2U2XD66)
  5-phospho-beta-D-ribosylamine + glycine + ATP = N(1)-(5-phospho-beta-D-ribosyl)glycinamide + ADP + phosphate + H(+) [RHEA:17453]

Sub-pathway: N(2)-formyl-N(1)-(5-phospho-D-ribosyl)glycinamide from N(1)-(5-phospho-D-ribosyl)glycinamide (10-formyl THF route)
Step 1 of 1: phosphoribosylglycinamide formyltransferase 1 (EC 2.1.2.2). Genes: DIT68_12025 (A0A2U2XAN5)
  N(1)-(5-phospho-beta-D-ribosyl)glycinamide + (6R)-10-formyltetrahydrofolate = N(2)-formyl-N(1)-(5-phospho-beta-D-ribosyl)glycinamide + (6S)-5,6,7,8-tetrahydrofolate + H(+) [RHEA:15053]

Sub-pathway: 5-amino-1-(5-phospho-D-ribosyl)imidazole from N(2)-formyl-N(1)-(5-phospho-D-ribosyl)glycinamide
Step 1 of 2: phosphoribosylformylglycinamidine synthase (EC 6.3.5.3). Genes: purL (DIT68_14145, A0A2U2X383)
  N(2)-formyl-N(1)-(5-phospho-beta-D-ribosyl)glycinamide + L-glutamine + ATP + H2O = 2-formamido-N(1)-(5-O-phospho-beta-D-ribosyl)acetamidine + L-glutamate + ADP + phosphate + H(+) [RHEA:17129]
Step 2 of 2: phosphoribosylformylglycinamidine cyclo-ligase (EC 6.3.3.1). Genes: DIT68_04275 (A0A2U2XFE3)
  2-formamido-N(1)-(5-O-phospho-beta-D-ribosyl)acetamidine + ATP = 5-amino-1-(5-phospho-beta-D-ribosyl)imidazole + ADP + phosphate + H(+) [RHEA:23032]

Sub-pathway: 5-amino-1-(5-phospho-D-ribosyl)imidazole-4-carboxylate from 5-amino-1-(5-phospho-D-ribosyl)imidazole (N5-CAIR route)
Step 1 of 2: 5-(carboxyamino)imidazole ribonucleotide synthase (EC 6.3.4.18). Genes: purK (DIT68_07385, A0A2U2XDN1)
  5-amino-1-(5-phospho-beta-D-ribosyl)imidazole + hydrogencarbonate + ATP = 5-carboxyamino-1-(5-phospho-D-ribosyl)imidazole + ADP + phosphate + 2 H(+) [RHEA:19317]
Step 2 of 2: 5-(carboxyamino)imidazole ribonucleotide mutase (EC 5.4.99.18). Genes: purE (DIT68_04405, A0A2U2XFB1)
  5-carboxyamino-1-(5-phospho-D-ribosyl)imidazole + H(+) = 5-amino-1-(5-phospho-D-ribosyl)imidazole-4-carboxylate [RHEA:13193]

Sub-pathway: 5-amino-1-(5-phospho-D-ribosyl)imidazole-4-carboxamide from 5-amino-1-(5-phospho-D-ribosyl)imidazole-4-carboxylate
Step 1 of 2: phosphoribosylaminoimidazolesuccinocarboxamide synthase (EC 6.3.2.6). Genes: purC (DIT68_06275, A0A2U2XEI8)
  5-amino-1-(5-phospho-D-ribosyl)imidazole-4-carboxylate + L-aspartate + ATP = (2S)-2-[5-amino-1-(5-phospho-beta-D-ribosyl)imidazole-4-carboxamido]succinate + ADP + phosphate + 2 H(+) [RHEA:22628]
Step 2 of 2: adenylosuccinate lyase (EC 4.3.2.2). Genes: DIT68_07050 (A0A2U2XDG5)
  (2S)-2-[5-amino-1-(5-phospho-beta-D-ribosyl)imidazole-4-carboxamido]succinate = 5-amino-1-(5-phospho-beta-D-ribosyl)imidazole-4-carboxamide + fumarate [RHEA:23920]
  N(6)-(1,2-dicarboxyethyl)-AMP = fumarate + AMP [RHEA:16853]

Pathway: IMP biosynthesis via de novo pathway (purine metabolism) in Brumimicrobium oceani.
